One subsystem of 2341083.3 (emmamglass/ProbioticsAndWomensHealth), a genome-scale metabolic model of Mycobacterium innocens: 17 reactions and 29 genes.
The model file names no subsystems; reactions are grouped by the subsystem or pathway that their identifiers have in BiGG, VMH, KEGG or MetaCyc, so a group may be only a fragment of its pathway.
Gene identifiers with a prefix, such as lxy:O159_27230, appear to be sequence matches in KEGG and can belong to other species.

- D-Glucoside + H2O <-> ROH + D-Glucose in the cytosol. D-Glucoside glucohydrolase (EC 3.2.1.21), encoded by lxy:O159_27230 or mfol:DXT68_14260 or mkn:MKAN_16350 or mkn:MKAN_28750.
- H2O + TRHL <-> 2 D-Glucose in the cytosol. Alpha,Alpha-Trehalase (Vacuolar) (EC 3.2.1.28), encoded by mkn:MKAN_27030.
- CELB + H2O <-> 2 beta-D-Glucose in the cytosol. Cellobiose Glucohydrolase (EC 3.2.1.21), encoded by lxy:O159_27230 or mfol:DXT68_14260 or mkn:MKAN_16350 or mkn:MKAN_28750.
- CTP + Glucose-1-phosphate <-> CDP-glucose + PPi in the cytosol. Ctp:Alpha-D-Glucose-1-Phosphate Cytidylyltransferase (EC 2.7.7.33), encoded by mkn:MKAN_27440.
- Maltose + H2O <-> 2 ALPHA-D-GLUCOSE in the cytosol. maltose glucohydrolase (EC 3.2.1.20), encoded by mkn:MKAN_05510 or dco:SAMEA4475696_1400.
- H2O + Sucrose <-> ALPHA-D-GLUCOSE + FRUCTOSE in the cytosol. R06088 (EC 3.2.1.20, 3.2.1.26, 3.2.1.48), encoded by mkn:MKAN_05510 or dco:SAMEA4475696_1400.
- beta-D-Glucose 1-phosphate + ALPHA-D-GLUCOSE -> Phosphate + TRHL in the cytosol. Alpha,Alpha-Trehalose:Orthophosphate Beta-D-Glucosyltransferase (EC 2.4.1.64), encoded by mkn:MKAN_20325.
- Trehalose 6-phosphate + H2O <-> TRHL + Phosphate in the cytosol. R06228 (EC 3.1.3.12), encoded by mabl:MMASJCM_0567 or miz:BAB75_03510 or nfa:NFA_4460 or mkn:MKAN_20450 or pko:PKOR_19250 or cmd:B841_11065.
- Maltose <-> TRHL in the cytosol. Maltose alpha-D-glucosylmutase (EC 5.4.99.16), encoded by mkn:MKAN_15865.
- FRUCTOSE + ATP <-> ADP + H+ + 6-O-phosphonato-beta-D-fructofuranose in the cytosol. Hexokinase (EC 2.7.1.1, 2.7.1.4), encoded by micg:GJV80_01630 or mmi:MMAR_4574.
- ATP + Maltose <-> 4-O-alpha-D-glucopyranosyl-1-O-phosphonato-alpha-D-glucopyranose + ADP + H+ in the cytosol. ATP:alpha-maltose 1-phosphotransferase (EC 2.7.1.175), encoded by mkn:MKAN_15870.
- Amylose + Glucose-1-phosphate <-> Starch + Phosphate in the cytosol. 1,4-alpha-D-Glucan:orthophosphate alpha-D-glucosyltransferase (EC 2.4.1.1), encoded by mkn:MKAN_28780 or mlu:Mlut_11750 or mkn:MKAN_06245 or mkn:MKAN_00150.
- beta-D-Glucose 1-phosphate <-> beta-D-Glucose 6-phosphate in the cytosol. beta-D-Glucose 1-phosphate 1,6-phosphomutase (EC 5.4.2.6), encoded by age:AA314_08915.
- UDPglucuronate <-> UDPgalacturonate in the cytosol. UDP glucuronic epimerase (EC 5.1.3.6), encoded by deo:CAY53_10930 or mkn:MKAN_01160.
- UDP-glucose + 6-O-phosphonato-alpha-D-glucopyranose <-> UDP + Trehalose 6-phosphate in the cytosol. Udpglucose:D-Glucose-6-Phosphate 1-Alpha-D-Glucosyltransferase, Nucleus (EC 2.4.1.15), encoded by mkn:MKAN_11580.
- ATP + Glucose-1-phosphate -> ADPglucose + PPi in the cytosol. Adenosine Diphosphate Glucose Pyrophosphorylase (EC 2.7.7.27), encoded by mkn:MKAN_06985.
- H+ + UDPglucuronate -> UDP-xylose + CO2 in the cytosol. Udp-Glucuronate Decarboxylase (EC 4.1.1.35), encoded by mkn:MKAN_27470.

Genes: lxy:O159_27230, mfol:DXT68_14260, mkn:MKAN_16350, mkn:MKAN_28750, micg:GJV80_01630, mmi:MMAR_4574, mabl:MMASJCM_0567, miz:BAB75_03510, nfa:NFA_4460, mkn:MKAN_20450, pko:PKOR_19250, cmd:B841_11065, mkn:MKAN_27440, mkn:MKAN_05510, dco:SAMEA4475696_1400, mkn:MKAN_15870, mkn:MKAN_28780, mlu:Mlut_11750, mkn:MKAN_06245, mkn:MKAN_00150, age:AA314_08915, mkn:MKAN_15865, mkn:MKAN_27030, deo:CAY53_10930, mkn:MKAN_01160, mkn:MKAN_11580, mkn:MKAN_20325, mkn:MKAN_06985, mkn:MKAN_27470

Subsystem: Starch and sucrose metabolism